(R)-pantothenate biosynthesis in Latilactobacillus sakei subsp. sakei 23K

Class: Cofactor biosynthesis. Proteins placed by automatic annotation (unreviewed entries).

Sub-pathway: (R)-pantoate from 3-methyl-2-oxobutanoate
Step 2 of 2: 2-dehydropantoate 2-reductase (EC 1.1.1.169). Genes: panE (LCA_0041, Q38ZN5)
  (R)-pantoate + NADP(+) = 2-dehydropantoate + NADPH + H(+) [RHEA:16233]
